Organism: Thalassospira xiamenensis M-5 DSM 17429, genome GCF_000300235.2 (Alphaproteobacteria); 10 of 11 orthologous groups of one pathway present.

- MurA, UDP-N-acetylglucosamine enolpyruvyl transferase (COG0766; EC 2.5.1.7): TH3_RS15480 (WP_007092065.1, 430 aa)
- MurB, UDP-N-acetylmuramate dehydrogenase (COG0812; 1.3.1.98): TH3_RS16085 (WP_007089749.1, 314 aa)
- MurC, UDP-N-acetylmuramate-alanine ligase (COG0773; EC 6.3.2.8): TH3_RS16080 (WP_007089748.1, 469 aa)
- MurD, UDP-N-acetylmuramoylalanine-D-glutamate ligase (COG0771; EC 6.3.2.9): TH3_RS16040 (WP_007089740.1, 468 aa)
- MurE, UDP-N-acetylmuramyl tripeptide synthase (COG0769; EC 6.3.2.13): TH3_RS16025 (WP_007089737.1, 486 aa)
- MurF, UDP-N-acetylmuramyl pentapeptide synthase (COG0770; EC 6.3.2.10): TH3_RS16030 (WP_007089738.1, 476 aa)
- Rfe, UDP-N-acetylmuramyl pentapeptide phosphotransferase/UDP-N-acetylglucosamine-1-phosphate transferase (COG0472; EC 2.7.8.13): TH3_RS16035 (WP_007089739.1, 362 aa), TH3_RS19445 (WP_007088682.1, 339 aa)
- MurG, UDP-N-acetylglucosamine:LPS N-acetylglucosamine transferase (COG0707; EC 2.4.1.227): TH3_RS16075 (WP_076519631.1, 399 aa)
- DdlA, D-alanine-D-alanine ligase (COG1181; EC 6.3.2.4): TH3_RS14455 (WP_040059985.1, 357 aa), TH3_RS16090 (WP_007089750.1, 304 aa)
- Alr, Alanine racemase (COG0787; EC 5.1.1.1): TH3_RS12495 (WP_007090359.1, 373 aa)
Not found in this genome: MurI (COG0796)

Pathway or system: Mureine biosynthesis.
